Minicystis-rosea (paromita98/RECONSTRUCTION-OF-GENOME-SCALE-METABOLIC-MODEL): flavin biosynthesis III (fungi)
Organism: Minicystis rosea
9 reactions and 2 genes.

- 3 H2O + GTP -> 3 H+ + PPi + Formate + 2,5-Diamino-6-(5'-phosphoribosylamino)-4-pyrimidineone in the cytosol. GTP 7,8-8,9-dihydrolase (diphosphate-forming) (EC 3.5.4.25), encoded by NZ_CP016211_1_9498359_9497274.
- H+ + H2O + 2,5-Diamino-6-(5'-phosphoribosylamino)-4-pyrimidineone -> NH3 + 5-Amino-6--5-phosphoribosylaminouracil in the cytosol. 2,5-Diamino-6-hydroxy-4-(5-phosphoribosylamino)-pyrimidine 2-aminohydrolase (EC 3.5.4.26), encoded by NZ_CP016211_1_3423987_3422896.
- D-Ribulose5-phosphate -> H+ + Formate + 3-4-dihydroxy-2-butanone4-phosphate in the cytosol. D-ribulose 5-phosphate formate-lyase (L-3,4-dihydroxybutan-2-one 4-phosphate-forming) (EC 4.1.99.12), encoded by NZ_CP016211_1_9498359_9497274.
- 4--1-D-Ribitylamino-5-aminouracil + 3-4-dihydroxy-2-butanone4-phosphate <-> H+ + 2 H2O + 6-7-Dimethyl-8--1-D-ribityllumazine + Phosphate in the cytosol. 5-amino-6-(D-ribitylamino)uracil butanedionetransferase (EC 2.5.1.78), no gene assigned.
- H+ + 2 6-7-Dimethyl-8--1-D-ribityllumazine -> Riboflavin + 4--1-D-Ribitylamino-5-aminouracil in the cytosol. 6,7-Dimethyl-8-(1-D-ribityl)lumazine:6,7-dimethyl-8-(1-D-ribityl)lumazine 2,3-butanediyltransferase (EC 2.5.1.9), no gene assigned.
- Riboflavin + ATP -> H+ + ADP + FMN in the cytosol. ATP:riboflavin 5'-phosphotransferase (EC 2.7.1.26), no gene assigned.
- ATP + FMN <-> PPi + FAD in the cytosol. ATP:FMN adenylyltransferase (EC 2.7.7.2), no gene assigned.
- H+ + H2O + 2,5-diamino-6-ribitylamino-4(3H)-pyrimidinone 5'-phosphate -> NH3 + 5-Amino-6--5-phosphoribitylaminouracil in the cytosol. 2,5-diamino-6-ribitylamino-4(3H)-pyrimidinone 5'-phosphate deaminase (EC 3.5.4.26), encoded by NZ_CP016211_1_3423987_3422896.
- H2O + 5-Amino-6--5-phosphoribitylaminouracil -> 4--1-D-Ribitylamino-5-aminouracil + Phosphate in the cytosol. pyrimidine phosphatase (EC 3.1.3.104), no gene assigned.

Genes: NZ_CP016211_1_9498359_9497274, NZ_CP016211_1_3423987_3422896